Organism: Daphoenositta chrysoptera. Proteins placed by automatic annotation (unreviewed entries).

Member: molybdopterin molybdotransferase (EC 2.10.1.1); molybdopterin adenylyltransferase (EC 2.7.7.75). Genes: Gphn (DAPCHR_R11047, A0A7K6FJE9)
  adenylyl-molybdopterin + molybdate = Mo-molybdopterin + AMP + H(+) [RHEA:35047]
  molybdopterin + ATP + H(+) = adenylyl-molybdopterin + diphosphate [RHEA:31331]
Other members. Genes: Mocs2_1 (DAPCHR_R15483, A0A7K6FUC4), Mocs1_0 (DAPCHR_R12782, A0A7K6FWA7)

Pathway: molybdopterin biosynthesis (cofactor biosynthesis) in Daphoenositta chrysoptera.
